# Protein modification > acetylation > NatB-type N-terminal acetylase complex

Organism: Ostreococcus lucimarinus
Source: MapMan bin assignment (Mercator4 X4, Ensembl Plants 39)

Protein modification > acetylation > NatB-type N-terminal acetylase complex > NAA20 catalytic component (1):
OSTLU_37367

Protein modification > acetylation > NatB-type N-terminal acetylase complex > NAA25 auxiliary component (1):
OSTLU_26123

Identifier: 18.6.2
Parent bin: Protein modification > acetylation
Child terms with annotated genes: Protein modification > acetylation > NatB-type N-terminal acetylase complex > NAA20 catalytic component (1); Protein modification > acetylation > NatB-type N-terminal acetylase complex > NAA25 auxiliary component (1)
